One subsystem of Gut microbiome atlas model msp_0323, a genome-scale metabolic model of unclassified Clostridiales (metagenomic species pangenome msp_0323): 10 reactions.
The model file names no subsystems; reactions are grouped by the subsystem or pathway that their identifiers have in BiGG, VMH, KEGG or MetaCyc, so a group may be only a fragment of its pathway.

1. 1-(5-Phospho-D-ribosyl)-ATP:pyrophosphate phosphoribosyl-transferase, EC 2.4.2.17
   ATP + PRPP -> PPi + Phosphoribosyl-ATP  (cytosol)

2. Phosphoribosyl-ATP pyrophosphohydrolase, EC 3.6.1.31
   H2O + Phosphoribosyl-ATP -> PPi + Phosphoribosyl-AMP  (cytosol)

3. 1-(5-phospho-D-ribosyl)-AMP 1,6-hydrolase, EC 3.5.4.19
   H2O + Phosphoribosyl-AMP <-> phosphoribosylformiminoaicar-phosphate  (cytosol)

4. N-(5'-Phospho-D-ribosylformimino)-5-amino-1-, EC 5.3.1.16
   phosphoribosylformiminoaicar-phosphate <-> phosphoribulosylformimino-AICAR-phosphate  (cytosol)

5. Imidazole-glycerol-3-phosphate synthase, EC 2.4.2.-, 4.1.3.-, 4.3.2.10
   L-Glutamine + phosphoribulosylformimino-AICAR-phosphate -> L-Glutamate + H+ + D-erythro-imidazol-glycerol-phosphate + AICAR  (cytosol)

6. 5-Formiminotetrahydrofolate:L-glutamate N-formiminotransferase, EC 2.1.2.5
   L-Glutamate + 5-Formiminotetrahydrofolate <-> Tetrahydrofolate + N-Formimino-L-glutamate  (cytosol)

7. 5-Amino-2-oxopentanoate:2-oxoglutarate aminotransferase, EC 2.6.1.9
   2-Oxoglutarate + L-histidinol-phosphate <-> L-Glutamate + imidazole acetol-phosphate  (cytosol)

8. D-erythro-1-(Imidazol-4-yl)glycerol 3-phosphate hydro-lyase, EC 4.2.1.19
   D-erythro-imidazol-glycerol-phosphate -> H2O + imidazole acetol-phosphate  (cytosol)

9. L-Histidinol-phosphate phosphohydrolase, EC 3.1.3.15
   H2O + L-histidinol-phosphate -> Phosphate + H+ + L-Histidinol  (cytosol)

10. Imidazole acetaldehyde:NAD+ oxidoreductase, EC 1.2.1.3
   H2O + NAD + Imidazole acetaldehyde -> NADH + 2 H+ + 4-Imidazoleacetate  (cytosol)

Subsystem: Histidine metabolism